# Porphyrin metabolism - Phenylobacterium parvum
KEGG pathway phb00860
Organism: Phenylobacterium parvum (Prokaryotes > Bacteria > Alphaproteobacteria > Phenylobacterium)
The steps and any description are KEGG's general ones. This genome's genes are matched to them by orthology.
Only part of this genome's gene assignments is listed here.
Class: Metabolism > Metabolism of cofactors and vitamins

Heme biosynthesis, plants and bacteria, glutamate => heme (module M00121, partly present)
1) L-Glutamate => L-Glutamyl-tRNA(Glu). tRNA(Glu) + L-Glutamate + ATP <=> L-Glutamyl-tRNA(Glu) + Diphosphate + AMP (R05578, EC 6.1.1.17). Catalysed by glutamyl-tRNA synthetase: HYN04_06915.
2) L-Glutamyl-tRNA(Glu) => (S)-4-Amino-5-oxopentanoate. Reaction R04109.
3) (S)-4-Amino-5-oxopentanoate => 5-Aminolevulinate. 5-Aminolevulinate <=> (S)-4-Amino-5-oxopentanoate (R02272, EC 5.4.3.8). Catalysed by glutamate-1-semialdehyde 2,1-aminomutase: HYN04_04305.
4) 5-Aminolevulinate => Porphobilinogen. Reaction R00036.
5) Porphobilinogen => Hydroxymethylbilane. Reaction R00084.
6) Hydroxymethylbilane => Uroporphyrinogen III. Hydroxymethylbilane <=> Uroporphyrinogen III + H2O (R03165, EC 4.2.1.75). Catalysed by uroporphyrinogen-III synthase: HYN04_12720.
7) Uroporphyrinogen III => Coproporphyrinogen III. Reaction R03197.
8) Coproporphyrinogen III => Protoporphyrinogen IX. Coproporphyrinogen III + 2 S-Adenosyl-L-methionine <=> Protoporphyrinogen IX + 2 CO2 + 2 L-Methionine + 2 5'-Deoxyadenosine (R06895, EC 1.3.98.3). Catalysed by oxygen-independent coproporphyrinogen III oxidase: hemN (HYN04_03175).
9) Protoporphyrinogen IX => Protoporphyrin. Reaction R03222 or R09489 or R12605.
10) Protoporphyrin => Heme. Protoporphyrin + Fe2+ <=> Heme + 2 H+ (R00310, EC 4.98.1.1). Catalysed by protoporphyrin/coproporphyrin ferrochelatase: hemH (HYN04_12885).

Further reactions
* Uroporphyrinogen III => Precorrin 2. 2 S-Adenosyl-L-methionine + Uroporphyrinogen III <=> 2 S-Adenosyl-L-homocysteine + Precorrin 2 (R03194, EC 2.1.1.107). Catalysed by uroporphyrin-III C-methyltransferase: cobA (HYN04_05650).
* Hydrogenobyrinate a,c diamide => Cob(II)yrinate a,c diamide. Hydrogenobyrinate a,c diamide + Cobalt ion + ATP + H2O <=> Cob(II)yrinate a,c diamide + Orthophosphate + ADP + H+ (R05227, EC 6.6.1.2). Catalysed by cobaltochelatase CobS: cobS (HYN04_02885); cobaltochelatase CobT: cobT (HYN04_02880).
* Coproporphyrin III => Fe-coproporphyrin III. Fe-coproporphyrin III + 2 H+ <=> Coproporphyrin III + Fe2+ (R11329, EC 4.99.1.9). Catalysed by protoporphyrin/coproporphyrin ferrochelatase: hemH.
* Glycine => 5-Aminolevulinate. Succinyl-CoA + Glycine <=> 5-Aminolevulinate + CoA + CO2 (R00830, EC 2.3.1.37). Catalysed by 5-aminolevulinate synthase: hemA (HYN04_06220).
